Organism: Ignatzschineria ureiclastica. Proteins placed by automatic annotation (unreviewed entries).

Sub-pathway: L-homoserine from L-aspartate
Step 1 of 3: aspartate kinase (EC 2.7.2.4). Genes: DC083_09640 (A0A2U2ACE5)
  L-aspartate + ATP = 4-phospho-L-aspartate + ADP [RHEA:23776]
Step 2 of 3: aspartate-semialdehyde dehydrogenase (EC 1.2.1.11). Genes: asd (DC083_07750, A0A2U2AE97)
  L-aspartate 4-semialdehyde + phosphate + NADP(+) = 4-phospho-L-aspartate + NADPH + H(+) [RHEA:24284]
Step 3 of 3: homoserine dehydrogenase (EC 1.1.1.3). Genes: DC083_05925 (A0A2U2ADC8)
  L-homoserine + NAD(+) = L-aspartate 4-semialdehyde + NADH + H(+) [RHEA:15757]

Sub-pathway: L-methionine from L-homocysteine (MetE route)
Step 1 of 1: 5-methyltetrahydropteroyltriglutamate--homocysteine S-methyltransferase (EC 2.1.1.14). Genes: metE (DC083_09040, A0A2U2ACV0)
  5-methyltetrahydropteroyltri-L-glutamate + L-homocysteine = tetrahydropteroyltri-L-glutamate + L-methionine [RHEA:21196]

Sub-pathway: L-methionine from L-homocysteine (MetH route)
Step 1 of 1: methionine synthase (EC 2.1.1.13). Genes: DC083_08775 (A0A2U2ACK9)
  (6S)-5-methyl-5,6,7,8-tetrahydrofolate + L-homocysteine = (6S)-5,6,7,8-tetrahydrofolate + L-methionine [RHEA:11172]

Sub-pathway: O-acetyl-L-homoserine from L-homoserine
Step 1 of 1: homoserine O-acetyltransferase (EC 2.3.1.31). Genes: metAA (DC083_04465, A0A2U2AER3)
  L-homoserine + acetyl-CoA = O-acetyl-L-homoserine + CoA [RHEA:13701]

Pathway: L-methionine biosynthesis via de novo pathway (amino-acid biosynthesis) in Ignatzschineria ureiclastica.
